Trehalose biosynthesis in Sphingomonas trueperi

Class: Glycan biosynthesis. Proteins placed by automatic annotation (unreviewed entries).

Member: trehalose-phosphatase (EC 3.1.3.12). Genes: GGR89_002819 (A0A7X5Y0M6)
  alpha,alpha-trehalose 6-phosphate + H2O = alpha,alpha-trehalose + phosphate [RHEA:23420]
